Thiamine diphosphate biosynthesis in Rubripirellula obstinata

Class: Cofactor biosynthesis. Proteins placed by automatic annotation (unreviewed entries).

Sub-pathway: thiamine phosphate from 4-amino-2-methyl-5-diphosphomethylpyrimidine and 4-methyl-5-(2-phosphoethyl)-thiazole
Step 1 of 1: thiamine phosphate synthase (EC 2.5.1.3). Genes: thiE (LF1_35580, A0A5B1CM86)
  2-[(2R,5Z)-2-carboxy-4-methylthiazol-5(2H)-ylidene]ethyl phosphate + 4-amino-2-methyl-5-(diphosphooxymethyl)pyrimidine + 2 H(+) = thiamine phosphate + CO2 + diphosphate [RHEA:47844]
  2-(2-carboxy-4-methylthiazol-5-yl)ethyl phosphate + 4-amino-2-methyl-5-(diphosphooxymethyl)pyrimidine + 2 H(+) = thiamine phosphate + CO2 + diphosphate [RHEA:47848]
  4-methyl-5-(2-phosphooxyethyl)-thiazole + 4-amino-2-methyl-5-(diphosphooxymethyl)pyrimidine + H(+) = thiamine phosphate + diphosphate [RHEA:22328]

Sub-pathway: thiamine diphosphate from thiamine phosphate
Step 1 of 1: thiamine-phosphate kinase (EC 2.7.4.16). Genes: thiL (LF1_23060, A0A5B1CJ58)
  thiamine phosphate + ATP = thiamine diphosphate + ADP [RHEA:15913]

Not placed at a step:
Member: phosphomethylpyrimidine synthase (EC 4.1.99.17). Genes: thiC (LF1_30300, A0A5B1CLS6)
  5-amino-1-(5-phospho-beta-D-ribosyl)imidazole + S-adenosyl-L-methionine = 4-amino-2-methyl-5-(phosphooxymethyl)pyrimidine + CO + 5'-deoxyadenosine + formate + L-methionine + 3 H(+) [RHEA:24840]
Member: thiazole synthase (EC 2.8.1.10). Genes: thiG (LF1_17720, A0A5B1CIJ2)
  [ThiS sulfur-carrier protein]-C-terminal-Gly-aminoethanethioate + 2-iminoacetate + 1-deoxy-D-xylulose 5-phosphate = [ThiS sulfur-carrier protein]-C-terminal Gly-Gly + 2-[(2R,5Z)-2-carboxy-4-methylthiazol-5(2H)-ylidene]ethyl phosphate + 2 H2O + H(+) [RHEA:26297]
